One subsystem of 754.3 (emmamglass/Bacterial_Pathogens_GENRE_Database), a genome-scale metabolic model of Pasteurella dagmatis: 3 reactions and 6 genes.
The model file names no subsystems; reactions are grouped by the subsystem or pathway that their identifiers have in BiGG, VMH, KEGG or MetaCyc, so a group may be only a fragment of its pathway.
Identifiers like myl:C3E77_01360 are KEGG genes, often of other species, which seem to stand in for this genome's matching genes.

1. Hexokinase, EC 2.7.1.1, 2.7.1.2
   D-Glucose + ATP <=> ADP + H+ + D-glucose-6-phosphate  (cytosol)
   Genes: myl:C3E77_01360 or bmur:ABE28_002845 or masy:DPH57_25640 or csq:CSCA_3244

2. Myo-Inositol-1(Or 4)-Monophosphatase, EC 3.1.3.25
   Inositol 3-phosphate + H2O => Phosphate + L-Inositol  (cytosol)
   Genes: pdag:4362423_00185

3. Dtdp-Glucose 4,6-Dehydratase, EC 4.2.1.46
   dTDPglucose => dTDP-4-oxo-6-deoxy-D-glucose + H2O  (cytosol)
   Genes: pdag:4362423_01210

Subsystem: Streptomycin biosynthesis